Methylglyoxal Metabolism in Flavobacterium sinopsychrotolerans CGMCC 1 8704
Subsystem of EMBL GEMs Flavobacterium sinopsychrotolerans CGMCC 1 8704, a genome-scale metabolic model of Flavobacterium sinopsychrotolerans CGMCC 1 8704. It holds 3 reactions and 3 genes.
The model file names no subsystems; reactions are grouped by the subsystem or pathway that their identifiers have in BiGG, VMH, KEGG or MetaCyc, so a group may be only a fragment of its pathway.

- H2O + (R)-S-Lactoylglutathione -> Reduced glutathione + H+ + D-Lactate in the cytosol. Hydroxyacylglutathione hydrolase (EC 3.1.2.6), encoded by WP_091168257.1.
- Dihydroxyacetone phosphate -> Methylglyoxal + Phosphate in the cytosol. Methylglyoxal synthase (EC 4.2.3.3), encoded by WP_091165149.1 (can also be spontaneous).
- H+ + Methylglyoxal + NADPH -> Acetol + NADP+ in the cytosol. Aldose reductase (methylglyoxal) (EC 1.1.1.-), encoded by WP_091166368.1.

Genes: WP_091166368.1, WP_091168257.1, WP_091165149.1